One subsystem of 16bestgem Saccharina latissima FEMALE, a genome-scale metabolic model of Saccharina latissima: 7 reactions and 46 genes.

- CDP + a reduced thioredoxin -> dCDP + an oxidized thioredoxin + H2O in the cytosol. CDPREDUCT-RXN, encoded by (S_latissima_F_contig1440_3227_1) or (S_latissima_F_contig50_12600_1) or (S_latissima_F_contig2775_8622_1 and S_latissima_F_contig1497_3517_1 and S_latissima_F_contig208_6280_1) or (S_latissima_F_contig133_2488_1) or (S_latissima_F_contig238_7452_1) or (S_latissima_F_contig1497_3517_1 and S_latissima_F_contig208_6280_1) or (S_latissima_F_contig2775_8622_1) or (S_latissima_F_contig208_6280_1) or (S_latissima_F_contig1497_3517_1) or (S_latissima_F_contig52_12902_1).
- ATP + dCDP -> ADP + dCTP in the cytosol. ATP:nucleoside-diphosphate phosphatransferase, encoded by (S_latissima_F_contig110_871_1) or (S_latissima_F_contig832_16217_1) or (S_latissima_F_contig1357_2632_1) or (S_latissima_F_contig337_10053_1) or (S_latissima_F_contig440_11779_1) or (S_latissima_F_contig313_9570_1) or (S_latissima_F_contig4168_11400_1) or (S_latissima_F_contig2775_8622_1) or (S_latissima_F_contig52_12911_1) or (S_latissima_F_contig869_16547_1) or (S_latissima_F_contig1497_3517_1) or (S_latissima_F_contig318_9668_1) or (S_latissima_F_contig208_6280_1) or (S_latissima_F_contig511_12778_1) or (S_latissima_F_contig440_11779_1 and S_latissima_F_contig318_9668_1) or (S_latissima_F_contig2775_8622_1 and S_latissima_F_contig1497_3517_1 and S_latissima_F_contig208_6280_1) or (S_latissima_F_contig337_10054_1) or (S_latissima_F_contig353_10340_1) or (S_latissima_F_contig323_9804_1) or (S_latissima_F_contig511_12778_1 and S_latissima_F_contig313_9570_1) or (S_latissima_F_contig1497_3517_1 and S_latissima_F_contig208_6280_1).
- dCDP + H2O -> dCMP + phosphate + H+ in the cytosol. nucleoside-diphosphatase, encoded by (S_latissima_F_contig1006_67_1 and S_latissima_F_contig1006_68_1) or (S_latissima_F_contig789_15768_1) or (S_latissima_F_contig664_14403_1) or (S_latissima_F_contig491_12433_1) or (S_latissima_F_contig1517_3632_1 and S_latissima_F_contig1517_3631_1 and S_latissima_F_contig2549_7982_1) or (S_latissima_F_contig1517_3631_1) or (S_latissima_F_contig1517_3632_1 and S_latissima_F_contig2549_7982_1) or (S_latissima_F_contig325_9834_1).
- H+ + dCMP + H2O -> ammonium + dUMP in the cytosol. dCMP aminohydrolase, encoded by (S_latissima_F_contig514_12809_1 and S_latissima_F_contig514_12808_1) or (S_latissima_F_contig984_17560_1) or (S_latissima_F_contig596_13732_1) or (S_latissima_F_contig514_12809_1) or (S_latissima_F_contig514_12808_1).
- a 5,10-methylenetetrahydrofolate + dUMP -> dTMP + a 7,8-dihydrofolate in the cytosol. 5,10-Methylenetetrahydrofolate:dUMP C-methyltransferase, encoded by (S_latissima_F_contig576_13530_1) or (S_latissima_F_contig889_16723_1) or (S_latissima_F_contig2036_6140_1 and S_latissima_F_contig1124_1029_1) or (S_latissima_F_contig1283_2141_1) or (S_latissima_F_contig804_15918_1 and S_latissima_F_contig356_10392_1) or (S_latissima_F_contig1124_1029_1) or (S_latissima_F_contig804_15918_1) or (S_latissima_F_contig2036_6140_1) or (S_latissima_F_contig1519_3638_1).
- ATP + dTMP -> ADP + dTDP in the cytosol. ATP:dTMP phosphotransferase, encoded by (S_latissima_F_contig144_3206_1) or (S_latissima_F_contig2_5939_1) or (S_latissima_F_contig2036_6146_1).
- ATP + dTDP -> dTTP + ADP in the cytosol. ATP:nucleoside-diphosphate phosphatransferase, encoded by (S_latissima_F_contig511_12778_1) or (S_latissima_F_contig313_9570_1) or (S_latissima_F_contig2775_8622_1) or (S_latissima_F_contig1357_2632_1) or (S_latissima_F_contig110_871_1) or (S_latissima_F_contig52_12911_1) or (S_latissima_F_contig869_16547_1) or (S_latissima_F_contig440_11779_1 and S_latissima_F_contig318_9668_1) or (S_latissima_F_contig832_16217_1) or (S_latissima_F_contig208_6280_1) or (S_latissima_F_contig4168_11400_1) or (S_latissima_F_contig1497_3517_1 and S_latissima_F_contig208_6280_1) or (S_latissima_F_contig318_9668_1) or (S_latissima_F_contig337_10054_1) or (S_latissima_F_contig337_10053_1) or (S_latissima_F_contig440_11779_1) or (S_latissima_F_contig1497_3517_1) or (S_latissima_F_contig2775_8622_1 and S_latissima_F_contig1497_3517_1 and S_latissima_F_contig208_6280_1) or (S_latissima_F_contig353_10340_1) or (S_latissima_F_contig323_9804_1) or (S_latissima_F_contig511_12778_1 and S_latissima_F_contig313_9570_1).

Subsystem: pyrimidine deoxyribonucleotides biosynthesis from CTP